MapMan bin: Protein biosynthesis > ribosome biogenesis > small ribosomal subunit (SSU) > SSU processome > pre-40S ribosomal subunit nuclear assembly > assembly factor (ENP1)
Species: Hordeum vulgare
Database: MapMan bin assignment (PLAZA 5.0)
Identifier: 17.1.3.2.1.5
Parent bin: Protein biosynthesis > ribosome biogenesis > small ribosomal subunit (SSU) > SSU processome > pre-40S ribosomal subunit nuclear assembly

Genes assigned to this bin (1):
- Horvu_MOREX_2H01G738100
